Protein lipoylation via exogenous pathway in Theileria equi strain WA

Class: Protein modification. Proteins placed by automatic annotation (unreviewed entries).

Sub-pathway: protein N(6)-(lipoyl)lysine from lipoate
Step 1 of 2: lipoate--protein ligase (EC 6.3.1.20). Genes: BEWA_044280 (L1LG98)
  L-lysyl-[lipoyl-carrier protein] + (R)-lipoate + ATP = N(6)-[(R)-lipoyl]-L-lysyl-[lipoyl-carrier protein] + AMP + diphosphate + H(+) [RHEA:49288]
